Organism: Utricularia gibba
Source: MapMan bin assignment (PLAZA 5.0)

Genes assigned to this bin (1):
- unitig_60.g25670

MapMan bin: Lipid metabolism > galactolipid and sulfolipid biosynthesis > plastidial UDP-glucose pyrophosphorylase
Identifier: 5.3.5
Parent bin: Lipid metabolism > galactolipid and sulfolipid biosynthesis
